augustus_masked-scaffold04783-abinit-gene-0.4 targets (part 1 of 2)
Castanea mollissima, PlantRegMap

Genes with the motif in their promoter (2610):
augustus_masked-scaffold00047-abinit-gene-0.2, augustus_masked-scaffold00101-abinit-gene-1.12, augustus_masked-scaffold00133-abinit-gene-0.4, augustus_masked-scaffold00155-abinit-gene-1.5, augustus_masked-scaffold00192-abinit-gene-0.4, augustus_masked-scaffold00230-abinit-gene-0.11, augustus_masked-scaffold00234-abinit-gene-1.3, augustus_masked-scaffold00318-abinit-gene-1.7, augustus_masked-scaffold00362-abinit-gene-0.0, augustus_masked-scaffold00418-abinit-gene-0.15, augustus_masked-scaffold00434-abinit-gene-1.1, augustus_masked-scaffold00445-abinit-gene-0.18, augustus_masked-scaffold00457-abinit-gene-1.3, augustus_masked-scaffold00478-abinit-gene-0.15, augustus_masked-scaffold00485-abinit-gene-0.2, augustus_masked-scaffold00504-abinit-gene-0.7, augustus_masked-scaffold00510-abinit-gene-0.8, augustus_masked-scaffold00539-abinit-gene-1.5, augustus_masked-scaffold00551-abinit-gene-0.3, augustus_masked-scaffold00589-abinit-gene-0.13, augustus_masked-scaffold00671-abinit-gene-0.5, augustus_masked-scaffold00676-abinit-gene-0.11, augustus_masked-scaffold00704-abinit-gene-0.0, augustus_masked-scaffold00712-abinit-gene-0.0, augustus_masked-scaffold00732-abinit-gene-0.8,
augustus_masked-scaffold00813-abinit-gene-0.13, augustus_masked-scaffold00891-abinit-gene-0.9, augustus_masked-scaffold00895-abinit-gene-0.7, augustus_masked-scaffold00905-abinit-gene-0.5, augustus_masked-scaffold00930-abinit-gene-0.12, augustus_masked-scaffold00930-abinit-gene-0.13, augustus_masked-scaffold00956-abinit-gene-0.9, augustus_masked-scaffold00978-abinit-gene-0.11, augustus_masked-scaffold00980-abinit-gene-0.8, augustus_masked-scaffold01011-abinit-gene-0.2, augustus_masked-scaffold01023-abinit-gene-0.4, augustus_masked-scaffold01027-abinit-gene-0.11, augustus_masked-scaffold01045-abinit-gene-0.3, augustus_masked-scaffold01070-abinit-gene-0.20, augustus_masked-scaffold01076-abinit-gene-0.6, augustus_masked-scaffold01349-abinit-gene-0.6, augustus_masked-scaffold01387-abinit-gene-0.2, augustus_masked-scaffold01448-abinit-gene-0.6, augustus_masked-scaffold01452-abinit-gene-0.7, augustus_masked-scaffold01455-abinit-gene-0.7, augustus_masked-scaffold01462-abinit-gene-0.6, augustus_masked-scaffold01577-abinit-gene-0.6, augustus_masked-scaffold01600-abinit-gene-0.4, augustus_masked-scaffold01605-abinit-gene-0.11, augustus_masked-scaffold01678-abinit-gene-0.1,
augustus_masked-scaffold01721-abinit-gene-0.0, augustus_masked-scaffold01730-abinit-gene-0.13, augustus_masked-scaffold01835-abinit-gene-0.4, augustus_masked-scaffold01901-abinit-gene-0.9, augustus_masked-scaffold01904-abinit-gene-0.6, augustus_masked-scaffold01955-abinit-gene-0.6, augustus_masked-scaffold02009-abinit-gene-0.2, augustus_masked-scaffold02074-abinit-gene-0.6, augustus_masked-scaffold02110-abinit-gene-0.0, augustus_masked-scaffold02111-abinit-gene-0.8, augustus_masked-scaffold02138-abinit-gene-0.5, augustus_masked-scaffold02198-abinit-gene-0.2, augustus_masked-scaffold02246-abinit-gene-0.8, augustus_masked-scaffold02300-abinit-gene-0.7, augustus_masked-scaffold02329-abinit-gene-0.0, augustus_masked-scaffold02407-abinit-gene-0.14, augustus_masked-scaffold02416-abinit-gene-0.10, augustus_masked-scaffold02650-abinit-gene-0.6, augustus_masked-scaffold02665-abinit-gene-0.2, augustus_masked-scaffold02715-abinit-gene-0.5, augustus_masked-scaffold02923-abinit-gene-0.10, augustus_masked-scaffold03065-abinit-gene-0.1, augustus_masked-scaffold03202-abinit-gene-0.1, augustus_masked-scaffold03247-abinit-gene-0.6, augustus_masked-scaffold03265-abinit-gene-0.5,
augustus_masked-scaffold03363-abinit-gene-0.1, augustus_masked-scaffold03500-abinit-gene-0.4, augustus_masked-scaffold03515-abinit-gene-0.4, augustus_masked-scaffold03618-abinit-gene-0.5, augustus_masked-scaffold03700-abinit-gene-0.5, augustus_masked-scaffold03704-abinit-gene-0.6, augustus_masked-scaffold03713-abinit-gene-0.3, augustus_masked-scaffold03716-abinit-gene-0.10, augustus_masked-scaffold03775-abinit-gene-0.2, augustus_masked-scaffold03781-abinit-gene-0.7, augustus_masked-scaffold03810-abinit-gene-0.8, augustus_masked-scaffold03900-abinit-gene-0.0, augustus_masked-scaffold03925-abinit-gene-0.3, augustus_masked-scaffold03939-abinit-gene-0.6, augustus_masked-scaffold03999-abinit-gene-0.1, augustus_masked-scaffold04006-abinit-gene-0.3, augustus_masked-scaffold04195-abinit-gene-0.1, augustus_masked-scaffold04298-abinit-gene-0.0, augustus_masked-scaffold04346-abinit-gene-0.9, augustus_masked-scaffold04357-abinit-gene-0.0, augustus_masked-scaffold04511-abinit-gene-0.7, augustus_masked-scaffold04612-abinit-gene-0.1, augustus_masked-scaffold04746-abinit-gene-0.4, augustus_masked-scaffold04760-abinit-gene-0.8, augustus_masked-scaffold04783-abinit-gene-0.3,
augustus_masked-scaffold04836-abinit-gene-0.2, augustus_masked-scaffold04907-abinit-gene-0.3, augustus_masked-scaffold05003-abinit-gene-0.1, augustus_masked-scaffold05095-abinit-gene-0.4, augustus_masked-scaffold05143-abinit-gene-0.2, augustus_masked-scaffold05168-abinit-gene-0.6, augustus_masked-scaffold05204-abinit-gene-0.1, augustus_masked-scaffold05351-abinit-gene-0.4, augustus_masked-scaffold05404-abinit-gene-0.0, augustus_masked-scaffold05476-abinit-gene-0.4, augustus_masked-scaffold05481-abinit-gene-0.1, augustus_masked-scaffold05531-abinit-gene-0.1, augustus_masked-scaffold05569-abinit-gene-0.0, augustus_masked-scaffold05635-abinit-gene-0.1, augustus_masked-scaffold05894-abinit-gene-0.0, augustus_masked-scaffold05952-abinit-gene-0.1, augustus_masked-scaffold05983-abinit-gene-0.4, augustus_masked-scaffold05992-abinit-gene-0.4, augustus_masked-scaffold05993-abinit-gene-0.1, augustus_masked-scaffold05993-abinit-gene-0.3, augustus_masked-scaffold06032-abinit-gene-0.0, augustus_masked-scaffold06114-abinit-gene-0.5, augustus_masked-scaffold06241-abinit-gene-0.2, augustus_masked-scaffold06371-abinit-gene-0.5, augustus_masked-scaffold06487-abinit-gene-0.1,
augustus_masked-scaffold06557-abinit-gene-0.1, augustus_masked-scaffold06936-abinit-gene-0.2, augustus_masked-scaffold07137-abinit-gene-0.0, augustus_masked-scaffold07205-abinit-gene-0.2, augustus_masked-scaffold07254-abinit-gene-0.3, augustus_masked-scaffold07285-abinit-gene-0.0, augustus_masked-scaffold07367-abinit-gene-0.0, augustus_masked-scaffold07593-abinit-gene-0.2, augustus_masked-scaffold07925-abinit-gene-0.0, augustus_masked-scaffold07951-abinit-gene-0.4, augustus_masked-scaffold07974-abinit-gene-0.0, augustus_masked-scaffold08120-abinit-gene-0.2, augustus_masked-scaffold08123-abinit-gene-0.2, augustus_masked-scaffold08156-abinit-gene-0.4, augustus_masked-scaffold08189-abinit-gene-0.1, augustus_masked-scaffold08885-abinit-gene-0.8, augustus_masked-scaffold08999-abinit-gene-0.0, augustus_masked-scaffold09294-abinit-gene-0.1, augustus_masked-scaffold09467-abinit-gene-0.1, augustus_masked-scaffold09596-abinit-gene-0.3, augustus_masked-scaffold09596-abinit-gene-0.4, augustus_masked-scaffold09971-abinit-gene-0.2, augustus_masked-scaffold10047-abinit-gene-0.0, augustus_masked-scaffold10058-abinit-gene-0.0, augustus_masked-scaffold10132-abinit-gene-0.0,
augustus_masked-scaffold10175-abinit-gene-0.1, augustus_masked-scaffold10524-abinit-gene-0.0, augustus_masked-scaffold10766-abinit-gene-0.2, augustus_masked-scaffold10809-abinit-gene-0.1, augustus_masked-scaffold10964-abinit-gene-0.0, augustus_masked-scaffold11509-abinit-gene-0.1, augustus_masked-scaffold11702-abinit-gene-0.2, augustus_masked-scaffold11877-abinit-gene-0.1, augustus_masked-scaffold11975-abinit-gene-0.0, augustus_masked-scaffold11978-abinit-gene-0.0, augustus_masked-scaffold12047-abinit-gene-0.1, augustus_masked-scaffold12501-abinit-gene-0.1, augustus_masked-scaffold12619-abinit-gene-0.0, augustus_masked-scaffold12702-abinit-gene-0.0, augustus_masked-scaffold12803-abinit-gene-0.0, augustus_masked-scaffold13160-abinit-gene-0.0, augustus_masked-scaffold13254-abinit-gene-0.0, augustus_masked-scaffold13889-abinit-gene-0.2, augustus_masked-scaffold14588-abinit-gene-0.2, augustus_masked-scaffold14910-abinit-gene-0.1, augustus_masked-scaffold15102-abinit-gene-0.0, augustus_masked-scaffold15309-abinit-gene-0.1, augustus_masked-scaffold15374-abinit-gene-0.0, augustus_masked-scaffold15527-abinit-gene-0.1, augustus_masked-scaffold15656-abinit-gene-0.0,
augustus_masked-scaffold15803-abinit-gene-0.0, augustus_masked-scaffold16195-abinit-gene-0.0, augustus_masked-scaffold16217-abinit-gene-0.3, augustus_masked-scaffold16759-abinit-gene-0.1, augustus_masked-scaffold16768-abinit-gene-0.1, augustus_masked-scaffold17412-abinit-gene-0.0, augustus_masked-scaffold17644-abinit-gene-0.0, augustus_masked-scaffold17762-abinit-gene-0.0, augustus_masked-scaffold17875-abinit-gene-0.0, augustus_masked-scaffold17891-abinit-gene-0.2, augustus_masked-scaffold18438-abinit-gene-0.2, augustus_masked-scaffold18638-abinit-gene-0.0, augustus_masked-scaffold19447-abinit-gene-0.1, augustus_masked-scaffold19815-abinit-gene-0.0, augustus_masked-scaffold20677-abinit-gene-0.0, augustus_masked-scaffold20957-abinit-gene-0.0, augustus_masked-scaffold22025-abinit-gene-0.0, augustus_masked-scaffold22376-abinit-gene-0.2, augustus_masked-scaffold22765-abinit-gene-0.0, augustus_masked-scaffold23736-abinit-gene-0.0, augustus_masked-scaffold23892-abinit-gene-0.1, augustus_masked-scaffold23941-abinit-gene-0.1, augustus_masked-scaffold24624-abinit-gene-0.0, augustus_masked-scaffold24820-abinit-gene-0.0, augustus_masked-scaffold25822-abinit-gene-0.0,
augustus_masked-scaffold26478-abinit-gene-0.2, augustus_masked-scaffold27127-abinit-gene-0.0, augustus_masked-scaffold27167-abinit-gene-0.0, augustus_masked-scaffold27306-abinit-gene-0.0, augustus_masked-scaffold28088-abinit-gene-0.1, augustus_masked-scaffold28128-abinit-gene-0.0, augustus_masked-scaffold30607-abinit-gene-0.0, augustus_masked-scaffold30721-abinit-gene-0.1, augustus_masked-scaffold30808-abinit-gene-0.0, augustus_masked-scaffold31025-abinit-gene-0.0, augustus_masked-scaffold32537-abinit-gene-0.2, augustus_masked-scaffold33156-abinit-gene-0.1, augustus_masked-scaffold33565-abinit-gene-0.0, augustus_masked-scaffold34683-abinit-gene-0.0, augustus_masked-scaffold34747-abinit-gene-0.1, augustus_masked-scaffold35028-abinit-gene-0.1, augustus_masked-scaffold35028-abinit-gene-0.2, augustus_masked-scaffold35115-abinit-gene-0.0, augustus_masked-scaffold35187-abinit-gene-0.1, augustus_masked-scaffold35720-abinit-gene-0.0, augustus_masked-scaffold35835-abinit-gene-0.1, augustus_masked-scaffold35855-abinit-gene-0.2, augustus_masked-scaffold36397-abinit-gene-0.0, augustus_masked-scaffold36728-abinit-gene-0.0, augustus_masked-scaffold38177-abinit-gene-0.0,
augustus_masked-scaffold38250-abinit-gene-0.1, augustus_masked-scaffold38288-abinit-gene-0.0, augustus_masked-scaffold38449-abinit-gene-0.0, augustus_masked-scaffold38574-abinit-gene-0.0, augustus_masked-scaffold39258-abinit-gene-0.0, augustus_masked-scaffold39834-abinit-gene-0.1, augustus_masked-scaffold41024-abinit-gene-0.1, augustus_masked-scaffold41151-abinit-gene-0.0, g10008, g10009, g1017, g10193, g10229, g10236, g10281, g10398, g10479, g10594, g10646, g10723, g10748, g108, g10816, g10852, g10872,
g10961, g10993, g11014, g11101, g11159, g11256, g11258, g11282, g11288, g11299, g11319, g11356, g11394, g1143, g11512, g11572, g11604, g11645, g11667, g11698, g11776, g11790, g11791, g11932, g11979,
g12123, g12172, g12173, g12192, g1221, g12283, g12388, g12435, g12475, g12513, g12536, g12546, g12574, g12596, g12609, g1262, g12622, g12642, g1268, g12732, g12823, g12829, g12968, g13060, g13134,
g13149, g13175, g13200, g13261, g13305, g13319, g13346, g13394, g13466, g13467, g13482, g13538, g13689, g13712, g13731, g13886, g13905, g13922, g13993, g14005, g14021, g14046, g14071, g14130, g14168,
g14262, g14280, g1429, g14294, g14296, g14340, g1437, g14374, g14398, g14399, g14441, g14523, g14540, g14562, g1462, g14623, g1463, g14703, g1474, g14770, g14854, g1488, g14952, g15064, g15120,
g15150, g15182, g15208, g15288, g15329, g15369, g15480, g15481, g15542, g15551, g15578, g15626, g15765, g15798, g1591, g15957, g16152, g1620, g16204, g16383, g16512, g16584, g16702, g16718, g16751,
g16760, g16761, g16843, g1690, g16909, g16926, g17004, g17022, g17072, g17140, g17155, g1721, g17231, g1724, g17255, g17293, g17299, g1730, g17301, g1733, g17353, g17507, g1759, g17630, g17710,
g17750, g17774, g17775, g17867, g17871, g17872, g17913, g17963, g18002, g1803, g18048, g18086, g18124, g18131, g18176, g1827, g18332, g1837, g18434, g18473, g18493, g18511, g1854, g18553, g1859,
g18683, g18765, g18858, g18914, g18934, g18989, g19004, g19040, g19083, g19145, g19194, g1935, g19372, g19392, g19394, g19399, g19417, g1953, g19586, g19589, g19643, g19752, g19788, g19803, g19810,
g19863, g19865, g19927, g19933, g19993, g20003, g20007, g2001, g20039, g20042, g20386, g20468, g20493, g20562, g20566, g2057, g20734, g20817, g20862, g20884, g20943, g20979, g21028, g21084, g2122,
g21230, g21248, g21269, g21273, g21335, g21361, g21404, g21474, g21488, g21526, g21635, g21684, g21753, g21803, g21854, g21883, g21898, g21900, g21938, g21996, g22012, g22013, g2214, g22162, g22219,
g22337, g22343, g22353, g22366, g22510, g22541, g22733, g22819, g22846, g22863, g22864, g22905, g23067, g2310, g23123, g2314, g23346, g2342, g23436, g23496, g23589, g23640, g23670, g23771, g23774,
g23872, g23879, g23880, g23945, g23951, g2397, g2400, g24061, g24064, g24105, g24132, g24219, g24234, g24249, g24257, g24277, g24278, g24322, g24331, g24349, g24373, g24383, g24384, g2456, g24587,
g24754, g24759, g24773, g24807, g2491, g24920, g24921, g2493, g24931, g25009, g25024, g25043, g25055, g2509, g25138, g25141, g25174, g25245, g25345, g25371, g25376, g25394, g25483, g25484, g2558,
g25608, g2564, g25744, g25780, g2580, g25810, g25816, g25954, g25960, g26095, g26125, g26216, g26234, g26235, g26389, g26416, g26456, g26495, g26513, g26561, g26665, g26842, g26895, g2690, g27025,
g27071, g27076, g27244, g27254, g27363, g2739, g27425, g27451, g27613, g27638, g27641, g2771, g27726, g27729, g27849, g27869, g27892, g27918, g27960, g27988, g2799, g28036, g2809, g2811, g28155,
g28176, g28312, g28315, g28387, g28403, g28409, g28425, g28447, g2849, g28594, g28643, g28665, g28701, g28702, g28706, g28825, g28830, g28876, g2895, g2896, g29002, g2903, g29159, g29164, g29198,
g2923, g29268, g29269, g29355, g29359, g29364, g29372, g29457, g29469, g29510, g29543, g29572, g29580, g29599, g29611, g29621, g29625, g29642, g29672, g29698, g297, g29722, g29740, g29777, g29841,
g29936, g29957, g30007, g30042, g30071, g30075, g301, g30116, g30171, g3028, g30281, g30336, g30357, g30383, g30441, g30461, g30640, g30672, g30673, g30747, g30752, g30838, g30935, g30960, g30980,
g30992, g30993, g31004, g31130, g31181, g31189, g31208, g31321, g31602, g31623, g31624, g3164, g31651, g31833, g31838, g31881, g31986, g31993, g32026, g32039, g32068, g32148, g32227, g32252, g32279,
g3231, g32372, g32373, g32396, g32400, g32487, g32488, g32502, g32628, g3264, g32668, g32672, g32731, g3274, g32799, g3286, g32948, g32953, g32978, g330, g33223, g33242, g33257, g33325, g33406,
g33482, g3369, g33757, g33758, g33761, g33788, g33910, g33957, g3404, g34183, g34231, g34357, g34480, g34504, g34540, g34631, g34648, g34834, g34837, g34916, g35066, g35076, g35158, g35219, g35223,
g35292, g35353, g35403, g35406, g35411, g35441, g35682, g35829, g3588, g35902, g35939, g3596, g3597, g35988, g35998, g36007, g36015, g36044, g36079, g36094, g36096, g36247, g36332, g36358, g3636,
g36410, g36677, g36744, g36781, g36826, g3692, g36944, g36958, g37076, g37103, g37148, g37164, g37283, g37293, g37396, g37414, g37496, g37534, g37610, g37655, g37730, g37747, g37749, g37834, g37853,
g37911, g37928, g37938, g37957, g37964, g38159, g38192, g38198, g38222, g38339, g3834, g38374, g38384, g38394, g38409, g38468, g38487, g38723, g38757, g38773, g38834, g38870, g38880, g38886, g3889,
g38891, g38910, g38913, g38935, g38986, g39043, g39148, g39213, g39246, g39256, g39271, g39293, g39294, g39329, g39343, g39411, g39426, g39629, g39648, g39704, g39731, g39766, g39776, g39857, g39872,
g39966, g40044, g40075, g40121, g40127, g40194, g40240, g40245, g40259, g40322, g40349, g40360, g40389, g40433, g4044, g40507, g40523, g40607, g4066, g40660, g40752, g40762, g40838, g40844, g40929,
g41016, g41022, g41205, g41214, g41280, g413, g41336, g41405, g41419, g41473, g41544, g41621, g41685, g41714, g41735, g41781, g41799, g41841, g41843, g41851, g41905, g4191, g41952, g41953, g41966,
g41981, g42013, g42053, g421, g42151, g42190, g42226, g42335, g42361, g42422, g42460, g42516, g42673, g42677, g42796, g42804, g42815, g42816, g42853, g42869, g42926, g42988, g42990, g43038, g43039,
g43048, g43112, g43245, g43258, g43325, g43326, g43360, g43426, g4345, g4360, g43630, g43644, g4368, g43686, g43703, g43723, g4374, g43767, g43942, g4402, g44090, g44177, g44216, g44289, g44345,
g4436, g4446, g44639, g44659, g44680, g44692, g44722, g44728, g44839, g4486, g44912, g45143, g4522, g45252, g45262, g45264, g45319, g45334, g45370, g45374, g45642, g45669, g45677, g45742, g45761,
g45825, g45869, g45880, g4590, g46085, g46089, g46166, g46167, g46177, g46223, g46232, g46305, g4636, g4655, g46661, g46678, g46757, g46767, g46838, g46843, g46896, g46926, g46935, g46975, g47042,
g4717, g47181, g47201, g47282, g4731, g47339, g47388, g47389, g47390, g47536, g47595, g47617, g47633, g47752, g47800, g47811, g4787, g4790, g47935, g47994, g48001, g48038, g48049, g48068, g48092,
g48328, g48335, g48438, g48439, g4847, g48495, g48502, g48526, g48583, g486, g48616, g48649, g48746, g48762, g48908, g48982, g49003, g49043, g49076, g49154, g49211, g49545, g49584, g49586, g49768,
g49780, g49823, g4984, g49876, g4989, g49935, g49937, g50107, g50116, g50237, g50361, g50436, g50460, g50480, g50548, g5058, g50588, g50602, g50614, g50676, g50681, g50762, g50806, g50861, g50879,
g50900, g50952, g50992, g51027, g51099, g51106, g51171, g51209, g51212, g51428, g51631, g51695, g51780, g5182, g51858, g51935, g52002, g52098, g52187, g52301, g52311, g52341, g52372, g52380, g52440,
g52457, g52465, g52475, g52496, g52646, g5273, g52836, g52986, g53036, g53171, g53259, g53260, g53264, g53341, g53389, g53440, g53448, g53490, g53522, g5355, g53605, g53611, g53629, g5371, g5372,
g53736, g53924, g53929, g54002, g54005, g54084, g54121, g54199, g54202, g54244, g54253, g54287, g54340, g54360, g54382, g54416, g54472, g54501, g5452, g54565, g54574, g54659, g54702, g54814, g54881,
g54887, g54934, g54940, g54975, g54993, g55003, g55006, g55014, g55026, g55076, g55087, g55148, g55175, g55287, g55312, g55325, g55369, g55389, g55456, g55603, g55615, g55685, g5576, g55811, g55900,
g56111, g5617, g56178, g56182, g56184, g56249, g56253, g56340, g5640, g56408, g56482, g56648, g5666, g5671, g56730, g56814, g56896, g57015, g57018, g57020, g57126, g57144, g57273, g57287, g57476,
g57504, g5752, g57541, g57560, g57650, g57760, g5784, g57869, g57870, g5790, g57917, g58086, g58158, g58164, g58166, g58196, g582, g58220, g58299, g58309, g58398, g58475, g58597, g5866, g58687,
g5870, g58755, g58757, g58803, g58874, g58960, g59031, g59166, g59316, g59335, g59360, g59407, g59415, g59478, g59582, g59583, g59752, g59763, g59828, g59829, g5984, g59868, g59885, g59931, g59998,
g60063, g60109, g60180, g60295, g60385, g60388, g60407, g60417, g60430, g60532, g60545, g60564, g60579, g60618, g60678, g60743, g60753, g60791, g60858, g60935, g60997, g61002, g6102, g61053, g61086,
g61179, g61186, g61194, g61207, g61261, g61316, g61325, g61356, g61416, g61510, g6154, g61588, g61595, g61613, g61683, g61709, g61728, g61801, g61835, g61839, g619, g6196, g62155, g62160, g62171,
g62175, g62188, g62235, g62264, g62283, g62287, g62414, g62518, g62519, g62581, g6260, g62654, g62661, g6274, g62780, g62791, g62839, g62875, g62887, g62899, g62934, g62938, g63060, g63062, g63150,
g63154, g63167, g63211, g63212, g63309, g63369, g63393, g63396, g63399, g63402, g63404, g6349, g63513, g63545, g63574, g63645, g63725, g63742, g63934, g63953, g6397, g64105, g64143, g64246, g6426,
g64383, g64437, g64453, g64498, g64515, g64552, g64559, g64597, g64607, g64766, g64939, g65001, g65017, g65038, g65159, g65189, g65271, g65368, g65371, g6539, g65434, g65517, g65519, g65521, g65587,
g65604, g65612, g6567, g65701, g65734, g65771, g65838, g65908, g65955, g65960, g65966, g66010, g66039, g66042, g66080, g66223, g6627, g66359, g66469, g66591, g66600, g66629, g66632, g66714, g66750,
g66755, g66756, g6677, g66772, g66929, g67123, g67125, g67176, g67193, g67348, g67362, g67389, g67433, g67442, g67460, g6748, g67518, g6752, g6754, g67540, g67604, g67605, g67649, g67711, g67714,
g67760, g67763, g67877, g67880, g6795, g67988, g68010, g68021, g68064, g68076, g68226, g68232, g68293, g68297, g6831, g68338, g6838, g684, g68438, g68487, g68540, g68541, g68564, g68640, g68705,
g68752, g68787, g68883, g68891, g68909, g69080, g69081, g69108, g69158, g69207, g69321, g69334, g69337, g69355, g695, g69530, g69541, g69576, g69577, g69633, g6971, g69730, g69868, g70177, g70210,
g70278, g70305, g70515, g70563, g70572, g70573, g70584, g7066, g70879, g70917, g70947, g71036, g71058, g71214, g71247, g71271, g71312, g71320, g7136, g71428, g71463, g71545, g7155, g71591, g71622,
g7186, g71959, g71983, g72022, g72076, g72108, g72129, g72219, g72362, g72414, g72425, g72546, g72547, g7261, g72766, g72858, g72913, g72977, g73067, g73086, g73092, g7311, g73173, g7319, g73212,
g73226, g7333, g73381, g73393, g73491, g73543, g73550, g73577, g73638, g73680, g7379, g73835, g73846, g73900, g73914, g73932, g73981, g7401, g7404, g74058, g74063, g74071, g7410, g74101, g7414,
g74146, g74161, g74162, g74170, g7419, g74197, g7420, g74225, g74231, g74254, g74260, g74261, g74280, g74325, g74328, g74340, g74472, g74541, g74542, g74604, g74605, g74606, g74636, g74646, g74693,
g74803, g74817, g74818, g74822, g74825, g74839, g74942, g74947, g74956, g75006, g7507, g7513, g75235, g75239, g75250, g75288, g75301, g75368, g75376, g75387, g75398, g75399, g75418, g75435, g75496,
g7551, g75557, g75661, g75774, g75827, g75830, g7584, g75848, g75851, g75868, g75967, g75968, g75975, g76059, g76060, g76085, g76095, g76104, g76114, g76139, g76190, g76226, g76249, g76261, g76277,
g76337, g76416, g76458, g76459, g76501, g76511, g76524, g7655, g7656, g76569, g7658, g76686, g76753, g76791, g76792, g76794, g76802, g76803, g76852, g76853, g76919, g76923, g76951, g76952, g76958,
g76965, g76983, g76989, g76995, g77030, g77031, g77039, g77044, g77053, g77082, g77083, g77094, g77096, g77098, g77107, g77122, g77126, g77196, g77235, g77236, g77274, g77275, g77299, g77338, g77388,
g77395, g77413, g77415, g77456, g77462, g77482, g77489, g77507, g77515, g77516, g77522, g77523, g77547, g77560, g77577, g77613, g77645, g77646, g77660, g77674, g77777, g77814, g77835, g77855, g77869,
g77870, g77905, g77907, g77931, g77956, g77966, g77967, g77976, g77979, g78050, g78063, g78076, g78077, g78081, g78135, g78177, g78178, g78204, g78208, g78211, g78225, g78269, g78274, g78281, g78344,
g78351, g78362, g78363, g78366, g78367, g78444, g78457, g78462, g78468, g78484, g78489, g78508, g78514, g78526, g78574, g78575, g78610, g78617, g78623, g78638, g78641, g78645, g78656, g78733, g78760,
g78771, g78772, g78773, g78793, g78819, g78826, g78844, g78849, g78854, g78859, g78889, g78978, g78979, g7898, g78988, g78994, g79026, g79027, g79028, g79029, g79036, g79085, g79089, g79094, g79096,
g79097, g79102, g79113, g79114, g79124, g79140, g79200, g79211, g79224, g79245, g79248, g79262, g79263, g79277, g79287, g79291, g79320, g79342, g79353, g79354, g79362, g79364, g79477, g79478, g79504,
g79506, g79511, g79522, g79524, g79537, g79539, g79571, g79588, g79598, g79631, g79643, g7965, g79664, g79668, g79674, g79680, g79707, g79712, g79714, g79730, g79737, g79747, g79748, g7975, g79777,
g79779, g79788, g79795, g79797, g79798, g79808, g79819, g79825, g79839, g79844, g79845, g79859, g79860, g79866, g79871, g79876, g79877, g79878, g79922, g79946, g79950, g79997, g80003, g80020, g80049,
g80052, g80061, g80081, g80110, g80112, g80128, g80132, g80139, g80154, g80157, g80165, g80166, g80179, g80185, g80192, g80224, g80232, g80242, g80247, g80260, g80263, g80267, g8061, g8091, g8265,
g8295, g8359, g8439, g8446, g8482, g8600, g8606, g861, g8675, g8708, g8709, g8716, g8793, g8815, g8842, g8845, g8903, g8917, g8932, g8957, g8995, g9039, g9053, g9095, g918,
g9275, g9299, g931, g9325, g9326, g9398, g9421, g9452, g9474, g9519, g9528, g9546, g963, g9743, g9749, g9872, maker-scaffold00003-augustus-gene-3.12, maker-scaffold00010-snap-gene-0.38, maker-scaffold00013-snap-gene-0.34, maker-scaffold00019-augustus-gene-0.33, maker-scaffold00033-snap-gene-0.23, maker-scaffold00033-snap-gene-1.40, maker-scaffold00036-augustus-gene-1.33, maker-scaffold00045-snap-gene-1.67, maker-scaffold00055-augustus-gene-1.38,
maker-scaffold00062-augustus-gene-0.20, maker-scaffold00071-augustus-gene-0.17, maker-scaffold00075-snap-gene-0.39, maker-scaffold00091-snap-gene-0.45, maker-scaffold00094-snap-gene-1.49, maker-scaffold00105-augustus-gene-0.36, maker-scaffold00110-augustus-gene-1.44, maker-scaffold00124-snap-gene-0.34, maker-scaffold00128-snap-gene-0.42, maker-scaffold00130-snap-gene-1.30, maker-scaffold00133-snap-gene-0.41, maker-scaffold00146-augustus-gene-0.41, maker-scaffold00160-augustus-gene-1.14, maker-scaffold00165-snap-gene-0.29, maker-scaffold00167-augustus-gene-1.24, maker-scaffold00173-augustus-gene-1.22, maker-scaffold00190-snap-gene-1.24, maker-scaffold00202-snap-gene-1.22, maker-scaffold00207-snap-gene-0.26, maker-scaffold00208-snap-gene-0.39, maker-scaffold00209-snap-gene-1.34, maker-scaffold00221-snap-gene-0.32, maker-scaffold00223-snap-gene-0.22, maker-scaffold00230-snap-gene-0.33, maker-scaffold00237-snap-gene-0.41
